One subsystem of AGORA2 Actinomyces polynesiensis DSM 27066, a genome-scale metabolic model of Actinomyces polynesiensis DSM 27066, version 2.01: 76 reactions and 15 genes.

reaction | equation | compartment | EC | gene rule | PMID
1-tetradecanoyl-sn-glycerol 3-phosphate O-acyltransferase (n-C14:0) | 1-tetradecanoyl-sn-glycerol 3-phosphate + Myristoyl-ACP (n-C14:0ACP) => acyl carrier protein + 1,2-ditetradecanoyl-sn-glycerol 3-phosphate | cytosol | 2.3.1.51 | TA90_RS00600 | -
1-octadec-7-enoyl-sn-glycerol 3-phosphate O-acyltransferase (n-C18:1) | 1-octadec-11-enoyl-sn-glycerol 3-phosphate + cis-octadec-11-enoyl-[acyl-carrier protein] (n-C18:1) => acyl carrier protein + 1,2-dioctadec-11-enoyl-sn-glycerol 3-phosphate | cytosol | 2.3.1.51 | TA90_RS00600 | -
diacylglycerol kinase (n-C18:0) | 1,2-Diacyl-sn-glycerol (dioctadecanoyl, n-C18:0) + ATP => ADP + H+ + 1,2-dioctadecanoyl-sn-glycerol 3-phosphate | cytosol | 2.7.1.107 | - | -
CDP-diacylglycerol synthetase (n-C18:0) | CTP + H+ + 1,2-dioctadecanoyl-sn-glycerol 3-phosphate => CDP-1,2-dioctadecanoylglycerol + Diphosphate | cytosol | 2.7.7.41 | - | -
Phosphatidylglycerol synthase (n-C18:0) | CDP-1,2-dioctadecanoylglycerol + Glycerol 3-phosphate => CMP + H+ + Phosphatidylglycerophosphate (dioctadecanoyl, n-C18:0) | cytosol | 2.7.8.5 | TA90_RS01295 | -
phosphatidylglycerol phosphate phosphatase (n-C18:0) | H2O + Phosphatidylglycerophosphate (dioctadecanoyl, n-C18:0) => Phosphatidylglycerol (dioctadecanoyl, n-C18:0) + phosphate | cytosol | 3.1.3.27 | - | -
stearoyl-cardiolipin synthase | 2 Phosphatidylglycerol (dioctadecanoyl, n-C18:0) <=> cardiolipin (tetraoctadecanoyl, n-C18:0) + Glycerol | cytosol | 2.7.8.- | - | -
Glycerol dehydrogenase | Glycerol + NAD+ => glycerone + H+ + NADH | cytosol | 1.1.1.6 | TA90_RS01070 | -
Glycerol Kinase | ATP + Glycerol => ADP + Glycerol 3-phosphate + H+ | cytosol | 2.7.1.30 | TA90_RS08970 | -
glycerol-3-phosphate cytidylyltransferase | CTP + Glycerol 3-phosphate + H+ => CDPglycerol + Diphosphate | cytosol | 2.7.7.39 | TA90_RS09415 | -
Glycerol-3-Phosphate Dehydrogenase (NAD) | Glycerol 3-phosphate + NAD+ <=> Dihydroxyacetone phosphate + H+ + NADH | cytosol | 1.1.1.94 | TA90_RS00610 | -
glycerol-3-phosphate dehydrogenase (NADP) | Glycerol 3-phosphate + NADP+ => Dihydroxyacetone phosphate + H+ + NADPH | cytosol | 1.1.1.94 | TA90_RS00610 | -
glycerol-3-phosphate dehydrogenase (ubiquinone-8) | Glycerol 3-phosphate + Ubiquinone-8 => Dihydroxyacetone phosphate + Ubiquinol-8 | cytosol | 1.1.99.5 | (TA90_RS10760 and TA90_RS10765) or TA90_RS10770 | -
glycerol-3-phosphate dehydrogenase (menaquinone-8) | Glycerol 3-phosphate + Menaquinone 8 => Dihydroxyacetone phosphate + Menaquinol 8 | cytosol | 1.1.99.5 | TA90_RS10765 and TA90_RS10760 | -
glycerol-3-phosphate dehydrogenase (demethylmenaquinone-8) | 2-Demethylmenaquinone 8 + Glycerol 3-phosphate => 2-Demethylmenaquinol 8 + Dihydroxyacetone phosphate | cytosol | 1.1.99.5 | TA90_RS10760 and TA90_RS10765 | -
glycerol 3 phosphate dehydrogenase FAD | FAD + Glycerol 3-phosphate => Dihydroxyacetone phosphate + FADH2 | cytosol | 1.1.5.3 | TA90_RS10765 or TA90_RS10760 | -
Phosphatidylglycerol synthase (n-C12:0) | CDP-1,2-didodecanoylglycerol + Glycerol 3-phosphate => CMP + H+ + Phosphatidylglycerophosphate (didodecanoyl, n-C12:0) | cytosol | 2.7.8.5 | TA90_RS01295 | -
Phosphatidylglycerol synthase (n-C14:0) | CDP-1,2-ditetradecanoylglycerol + Glycerol 3-phosphate => CMP + H+ + Phosphatidylglycerophosphate (ditetradecanoyl, n-C14:0) | cytosol | 2.7.8.5 | TA90_RS01295 | -
Phosphatidylglycerol synthase (n-C14:1) | CDP-1,2-ditetradec-7-enoylglycerol + Glycerol 3-phosphate => CMP + H+ + Phosphatidylglycerophosphate (ditetradec-7-enoyl, n-C14:1) | cytosol | 2.7.8.5 | TA90_RS01295 | -
Phosphatidylglycerol synthase (n-C16:0) | CDP-1,2-dihexadecanoylglycerol + Glycerol 3-phosphate => CMP + H+ + Phosphatidylglycerophosphate (dihexadecanoyl, n-C16:0) | cytosol | 2.7.8.5 | TA90_RS01295 | -
Phosphatidylglycerol synthase (n-C16:1) | CDP-1,2-dihexadec-9-enoylglycerol + Glycerol 3-phosphate => CMP + H+ + Phosphatidylglycerophosphate (dihexadec-9-enoyl, n-C16:1) | cytosol | 2.7.8.5 | TA90_RS01295 | -
Phosphatidylglycerol synthase (n-C18:1) | CDP-1,2-dioctadec-11-enoylglycerol + Glycerol 3-phosphate => CMP + H+ + Phosphatidylglycerophosphate (dioctadec-11-enoyl, n-C18:1) | cytosol | 2.7.8.5 | TA90_RS01295 | -
anteisopentadecanoyl-CDPdiacylglycerolsn-glycerol-3-phosphate 3-phosphatidyltransferase | CDP-1,2-dianteisopentadecanoylglycerol (12-methyl-tetradecanoyl, anteiso-C15) + Glycerol 3-phosphate => CMP + H+ + Phosphatidylglycerophosphate (12-methyl-tetradecanoyl, anteiso-C15) | cytosol | 2.7.8.5 | TA90_RS01295 | -
anteisoheptadecanoyl-CDPdiacylglycerolsn-glycerol-3-phosphate 3-phosphatidyltransferase | CDP-1,2-dianteisoheptadecanoylglycerol (14-methyl-hexadecanoyl, anteiso-C17) + Glycerol 3-phosphate => CMP + H+ + Phosphatidylglycerophosphate (14-methyl-hexadecanoyl, anteiso-C17) | cytosol | 2.7.8.5 | TA90_RS01295 | -
isotetradecanoyl-CDPdiacylglycerolsn-glycerol-3-phosphate 3-phosphatidyltransferase | CDP-1,2-diisotetradecanoylglycerol (12-methyl-tridecanoyl, iso-C14) + Glycerol 3-phosphate => CMP + H+ + Phosphatidylglycerophosphate (12-methyltridecanoyl, iso-C14) | cytosol | 2.7.8.5 | TA90_RS01295 | -
isopentadecanoyl-CDPdiacylglycerolsn-glycerol-3-phosphate 3-phosphatidyltransferase | CDP-1,2-diisopentadecanoylglycerol (13-methyl-tetradecanoyl, iso-C15) + Glycerol 3-phosphate => CMP + H+ + Phosphatidylglycerophosphate (13-methyltetradecanoyl, iso-C15) | cytosol | 2.7.8.5 | TA90_RS01295 | -
isohexadecanoyl-CDPdiacylglycerolsn-glycerol-3-phosphate 3-phosphatidyltransferase | CDP-1,2-diisohexadecanoylglycerol (14-methyl-pentadecanoyl, iso-C16) + Glycerol 3-phosphate => CMP + H+ + Phosphatidylglycerophosphate (14-methylpentadecanoyl, iso-C16) | cytosol | 2.7.8.5 | TA90_RS01295 | -
isoheptadecanoyl-CDPdiacylglycerolsn-glycerol-3-phosphate 3-phosphatidyltransferase | CDP-1,2-diisoheptadecanoylglycerol (15-methyl-hexadecanoyl, iso-C17) + Glycerol 3-phosphate => CMP + H+ + Phosphatidylglycerophosphate (15-methyl-hexadecanoyl, iso-C17) | cytosol | 2.7.8.5 | TA90_RS01295 | -
Phosphatidylserine syntase (n-C18:0) | CDP-1,2-dioctadecanoylglycerol + L-serine => CMP + H+ + phosphatidylserine (dioctadecanoyl, n-C18:0) | cytosol | 2.7.8.8 | - | -
Phosphatidylserine decarboxylase (n-C18:0) | H+ + phosphatidylserine (dioctadecanoyl, n-C18:0) => CO2 + phosphatidylethanolamine (dioctadecanoyl, n-C18:0) | cytosol | 4.1.1.65 | - | -
Glycerophosphodiester Phosphodiesterase (Glycerophosphocholine) | sn-Glycero-3-phosphocholine + H2O => Choline + Glycerol 3-phosphate + H+ | cytosol | 3.1.4.2, 3.1.4.46 | TA90_RS07265 or TA90_RS08825 | -
Glycerophosphodiester phosphodiesterase (Glycerophosphoserine) | Glycerophosphoserine + H2O => Glycerol 3-phosphate + H+ + L-serine | cytosol | 3.1.4.46 | TA90_RS07265 or TA90_RS08825 | -
Lysophospholipase L1 (2-acylglycerophosphotidate, n-C12:0) | 1-acyl-sn-glycerol 3-phosphate(2-) + H2O => laurate + Glycerol 3-phosphate + H+ | cytosol | 3.1.1.5 | TA90_RS03725 or TA90_RS14730 or TA90_RS02215 or TA90_RS10095 | -
Lysophospholipase L1 (2-acylglycerophosphotidate, n-C14:0) | 1-tetradecanoyl-sn-glycerol 3-phosphate + H2O => Glycerol 3-phosphate + H+ + tetradecanoate (n-C14:0) | cytosol | 3.1.1.5 | TA90_RS03725 or TA90_RS14730 or TA90_RS10095 or TA90_RS02215 | -
Lysophospholipase L1 (2-acylglycerophosphotidate, n-C14:1) | 1-tetradec-7-enoyl-sn-glycerol 3-phosphate + H2O => Glycerol 3-phosphate + H+ + tetradecenoate (n-C14:1) | cytosol | 3.1.1.5 | TA90_RS10095 or TA90_RS02215 or TA90_RS03725 or TA90_RS14730 | -
Lysophospholipase L1 (2-acylglycerophosphotidate, n-C16:0) | 1-hexadecanoyl-sn-glycerol 3-phosphate + H2O => Glycerol 3-phosphate + H+ + Hexadecanoate (n-C16:0) | cytosol | 3.1.1.5 | TA90_RS03725 or TA90_RS14730 or TA90_RS10095 or TA90_RS02215 | -
Lysophospholipase L1 (2-acylglycerophosphotidate, n-C16:1) | 1-hexadec-9-enoyl-sn-glycerol 3-phosphate + H2O => Glycerol 3-phosphate + H+ + Hexadecenoate (n-C16:1) | cytosol | 3.1.1.5 | TA90_RS10095 or TA90_RS02215 or TA90_RS03725 or TA90_RS14730 | -
Lysophospholipase L1 (2-acylglycerophosphotidate, n-C18:0) | 1-octadecanoyl-sn-glycerol 3-phosphate + H2O => Glycerol 3-phosphate + H+ + octadecanoate (n-C18:0) | cytosol | 3.1.1.5 | TA90_RS14730 or TA90_RS03725 or TA90_RS02215 or TA90_RS10095 | -
Lysophospholipase L1 (2-acylglycerophosphotidate, n-C18:1) | 1-octadec-11-enoyl-sn-glycerol 3-phosphate + H2O => Glycerol 3-phosphate + H+ + octadecenoate (n-C18:1) | cytosol | 3.1.1.5 | TA90_RS02215 or TA90_RS10095 or TA90_RS03725 or TA90_RS14730 | -
Lysophospholipase L1 (2-acylglycerophosphoethanolamine, n-C12:0) | 1-Acyl-sn-glycero-3-phosphoethanolamine (n-C12:0) + H2O => laurate + sn-Glycero-3-phosphoethanolamine + H+ | cytosol | 3.1.1.5 | TA90_RS10095 or TA90_RS02215 or TA90_RS14730 or TA90_RS03725 | -
Glycerophosphodiester phosphodiesterase (Glycerophosphoethanolamine) | sn-Glycero-3-phosphoethanolamine + H2O => Ethanolamine + Glycerol 3-phosphate + H+ | cytosol | 3.1.4.46 | TA90_RS08825 or TA90_RS07265 | -
Lysophospholipase L1 (2-acylglycerophosphoethanolamine, n-C14:0) | 1-Acyl-sn-glycero-3-phosphoethanolamine (n-C14:0) + H2O => sn-Glycero-3-phosphoethanolamine + H+ + tetradecanoate (n-C14:0) | cytosol | 3.1.1.5 | TA90_RS14730 or TA90_RS03725 or TA90_RS10095 or TA90_RS02215 | -
Lysophospholipase L1 (2-acylglycerophosphoethanolamine, n-C14:1) | 1-Acyl-sn-glycero-3-phosphoethanolamine (n-C14:1) + H2O => sn-Glycero-3-phosphoethanolamine + H+ + tetradecenoate (n-C14:1) | cytosol | 3.1.1.5 | TA90_RS10095 or TA90_RS02215 or TA90_RS03725 or TA90_RS14730 | -
Lysophospholipase L1 (2-acylglycerophosphoethanolamine, n-C16:0) | 1-Acyl-sn-glycero-3-phosphoethanolamine (n-C16:0) + H2O => sn-Glycero-3-phosphoethanolamine + H+ + Hexadecanoate (n-C16:0) | cytosol | 3.1.1.5 | TA90_RS03725 or TA90_RS14730 or TA90_RS10095 or TA90_RS02215 | -
Lysophospholipase L1 (2-acylglycerophosphoethanolamine, n-C16:1) | 1-Acyl-sn-glycero-3-phosphoethanolamine (n-C16:1) + H2O => sn-Glycero-3-phosphoethanolamine + H+ + Hexadecenoate (n-C16:1) | cytosol | 3.1.1.5 | TA90_RS03725 or TA90_RS14730 or TA90_RS02215 or TA90_RS10095 | -
Lysophospholipase L1 (2-acylglycerophosphoethanolamine, n-C18:0) | 1-Acyl-sn-glycero-3-phosphoethanolamine (n-C18:0) + H2O => sn-Glycero-3-phosphoethanolamine + H+ + octadecanoate (n-C18:0) | cytosol | 3.1.1.5 | TA90_RS10095 or TA90_RS02215 or TA90_RS14730 or TA90_RS03725 | -
Lysophospholipase L1 (2-acylglycerophosphoethanolamine, n-C18:1) | 1-Acyl-sn-glycero-3-phosphoethanolamine (n-C18:1) + H2O => sn-Glycero-3-phosphoethanolamine + H+ + octadecenoate (n-C18:1) | cytosol | 3.1.1.5 | TA90_RS03725 or TA90_RS14730 or TA90_RS10095 or TA90_RS02215 | -
Lysophospholipase L1 (2-acylglycerophosphoglycerol, n-C12:0) | 1-Acyl-sn-glycero-3-phosphoglycerol (n-C12:0) + H2O => laurate + Glycerophosphoglycerol + H+ | cytosol | 3.1.1.5 | TA90_RS02215 or TA90_RS10095 or TA90_RS03725 or TA90_RS14730 | -
Glycerophosphodiester phosphodiesterase (Glycerophosphoglycerol) | Glycerophosphoglycerol + H2O => Glycerol 3-phosphate + Glycerol + H+ | cytosol | 3.1.4.46 | TA90_RS08825 or TA90_RS07265 | -
Lysophospholipase L1 (2-acylglycerophosphoglycerol, n-C14:0) | 1-Acyl-sn-glycero-3-phosphoglycerol (n-C14:0) + H2O => Glycerophosphoglycerol + H+ + tetradecanoate (n-C14:0) | cytosol | 3.1.1.5 | TA90_RS02215 or TA90_RS10095 or TA90_RS14730 or TA90_RS03725 | -
Lysophospholipase L1 (2-acylglycerophosphoglycerol, n-C14:1) | 1-Acyl-sn-glycero-3-phosphoglycerol (n-C14:1) + H2O => Glycerophosphoglycerol + H+ + tetradecenoate (n-C14:1) | cytosol | 3.1.1.5 | TA90_RS14730 or TA90_RS03725 or TA90_RS10095 or TA90_RS02215 | -
Lysophospholipase L1 (2-acylglycerophosphoglycerol, n-C16:0) | 1-Acyl-sn-glycero-3-phosphoglycerol (n-C16:0) + H2O => Glycerophosphoglycerol + H+ + Hexadecanoate (n-C16:0) | cytosol | 3.1.1.5 | TA90_RS02215 or TA90_RS10095 or TA90_RS14730 or TA90_RS03725 | -
Lysophospholipase L1 (2-acylglycerophosphoglycerol, n-C16:1) | 1-Acyl-sn-glycero-3-phosphoglycerol (n-C16:1) + H2O => Glycerophosphoglycerol + H+ + Hexadecenoate (n-C16:1) | cytosol | 3.1.1.5 | TA90_RS02215 or TA90_RS10095 or TA90_RS14730 or TA90_RS03725 | -
Lysophospholipase L1 (2-acylglycerophosphoglycerol, n-C18:0) | 1-Acyl-sn-glycero-3-phosphoglycerol (n-C18:0) + H2O => Glycerophosphoglycerol + H+ + octadecanoate (n-C18:0) | cytosol | 3.1.1.5 | TA90_RS02215 or TA90_RS10095 or TA90_RS14730 or TA90_RS03725 | -
Lysophospholipase L1 (2-acylglycerophosphoglycerol, n-C18:1) | 1-Acyl-sn-glycero-3-phosphoglycerol (n-C18:1) + H2O => Glycerophosphoglycerol + H+ + octadecenoate (n-C18:1) | cytosol | 3.1.1.5 | TA90_RS03725 or TA90_RS14730 or TA90_RS02215 or TA90_RS10095 | -
Lysophospholipase L2 (2-acylglycerophosphotidate, n-C12:0) | 2-dodecanoyl-sn-glycerol 3-phosphate + H2O => laurate + Glycerol 3-phosphate + 2 H+ | cytosol | 3.1.1.5 | TA90_RS10095 or TA90_RS02215 or TA90_RS14730 or TA90_RS03725 | -
Lysophospholipase L2 (2-acylglycerophosphotidate, n-C14:0) | 2-tetradecanoyl-sn-glycerol 3-phosphate + H2O => Glycerol 3-phosphate + 2 H+ + tetradecanoate (n-C14:0) | cytosol | 3.1.1.5 | TA90_RS03725 or TA90_RS14730 or TA90_RS02215 or TA90_RS10095 | -
Lysophospholipase L2 (2-acylglycerophosphotidate, n-C14:1) | 2-tetradec-7-enoyl-sn-glycerol 3-phosphate + H2O => Glycerol 3-phosphate + 2 H+ + tetradecenoate (n-C14:1) | cytosol | 3.1.1.5 | TA90_RS10095 or TA90_RS02215 or TA90_RS14730 or TA90_RS03725 | -
Lysophospholipase L2 (2-acylglycerophosphotidate, n-C16:0) | 2-hexadecanoyl-sn-glycerol 3-phosphate + H2O => Glycerol 3-phosphate + 2 H+ + Hexadecanoate (n-C16:0) | cytosol | 3.1.1.5 | TA90_RS03725 or TA90_RS14730 or TA90_RS02215 or TA90_RS10095 | -
Lysophospholipase L2 (2-acylglycerophosphotidate, n-C16:1) | 2-hexadec-9-enoyl-sn-glycerol 3-phosphate + H2O => Glycerol 3-phosphate + 2 H+ + Hexadecenoate (n-C16:1) | cytosol | 3.1.1.5 | TA90_RS03725 or TA90_RS14730 or TA90_RS10095 or TA90_RS02215 | -
Lysophospholipase L2 (2-acylglycerophosphotidate, n-C18:0) | 2-octadecanoyl-sn-glycerol 3-phosphate + H2O => Glycerol 3-phosphate + 2 H+ + octadecanoate (n-C18:0) | cytosol | 3.1.1.5 | TA90_RS02215 or TA90_RS10095 or TA90_RS14730 or TA90_RS03725 | -
Lysophospholipase L2 (2-acylglycerophosphotidate, n-C18:1) | 2-octadec-11-enoyl-sn-glycerol 3-phosphate + H2O => Glycerol 3-phosphate + 2 H+ + octadecenoate (n-C18:1) | cytosol | 3.1.1.5 | TA90_RS02215 or TA90_RS10095 or TA90_RS14730 or TA90_RS03725 | -
Lysophospholipase L2 (2-acylglycerophosphoethanolamine, n-C12:0) | 2-Acyl-sn-glycero-3-phosphoethanolamine (n-C12:0) + H2O => laurate + sn-Glycero-3-phosphoethanolamine + H+ | cytosol | 3.1.1.5 | TA90_RS02215 or TA90_RS10095 or TA90_RS14730 or TA90_RS03725 | -
Lysophospholipase L2 (2-acylglycerophosphoethanolamine, n-C14:0) | 2-Acyl-sn-glycero-3-phosphoethanolamine (n-C14:0) + H2O => sn-Glycero-3-phosphoethanolamine + H+ + tetradecanoate (n-C14:0) | cytosol | 3.1.1.5 | TA90_RS14730 or TA90_RS03725 or TA90_RS10095 or TA90_RS02215 | -
Lysophospholipase L2 (2-acylglycerophosphoethanolamine, n-C14:1) | 2-Acyl-sn-glycero-3-phosphoethanolamine (n-C14:1) + H2O => sn-Glycero-3-phosphoethanolamine + H+ + tetradecenoate (n-C14:1) | cytosol | 3.1.1.5 | TA90_RS02215 or TA90_RS10095 or TA90_RS14730 or TA90_RS03725 | -
Lysophospholipase L2 (2-acylglycerophosphoethanolamine, n-C16:0) | 2-Acyl-sn-glycero-3-phosphoethanolamine (n-C16:0) + H2O => sn-Glycero-3-phosphoethanolamine + H+ + Hexadecanoate (n-C16:0) | cytosol | 3.1.1.5 | TA90_RS02215 or TA90_RS10095 or TA90_RS03725 or TA90_RS14730 | -
Lysophospholipase L2 (2-acylglycerophosphoethanolamine, n-C16:1) | 2-Acyl-sn-glycero-3-phosphoethanolamine (n-C16:1) + H2O => sn-Glycero-3-phosphoethanolamine + H+ + Hexadecenoate (n-C16:1) | cytosol | 3.1.1.5 | TA90_RS03725 or TA90_RS14730 or TA90_RS10095 or TA90_RS02215 | -
Lysophospholipase L2 (2-acylglycerophosphoethanolamine, n-C18:0) | 2-Acyl-sn-glycero-3-phosphoethanolamine (n-C18:0) + H2O => sn-Glycero-3-phosphoethanolamine + H+ + octadecanoate (n-C18:0) | cytosol | 3.1.1.5 | TA90_RS02215 or TA90_RS10095 or TA90_RS03725 or TA90_RS14730 | -
Lysophospholipase L2 (2-acylglycerophosphoethanolamine, n-C18:1) | 2-Acyl-sn-glycero-3-phosphoethanolamine (n-C18:1) + H2O => sn-Glycero-3-phosphoethanolamine + H+ + octadecenoate (n-C18:1) | cytosol | 3.1.1.5 | TA90_RS10095 or TA90_RS02215 or TA90_RS14730 or TA90_RS03725 | -
Lysophospholipase L2 (2-acylglycerophosphoglycerol, n-C12:0) | 2-Acyl-sn-glycero-3-phosphoglycerol (n-C12:0) + H2O => laurate + Glycerophosphoglycerol + H+ | cytosol | 3.1.1.5 | TA90_RS14730 or TA90_RS03725 or TA90_RS10095 or TA90_RS02215 | -
Lysophospholipase L2 (2-acylglycerophosphoglycerol, n-C14:0) | 2-Acyl-sn-glycero-3-phosphoglycerol (n-C14:0) + H2O => Glycerophosphoglycerol + H+ + tetradecanoate (n-C14:0) | cytosol | 3.1.1.5 | TA90_RS02215 or TA90_RS10095 or TA90_RS14730 or TA90_RS03725 | -
Lysophospholipase L2 (2-acylglycerophosphoglycerol, n-C14:1) | 2-Acyl-sn-glycero-3-phosphoglycerol (n-C14:1) + H2O => Glycerophosphoglycerol + H+ + tetradecenoate (n-C14:1) | cytosol | 3.1.1.5 | TA90_RS10095 or TA90_RS02215 or TA90_RS14730 or TA90_RS03725 | -
Lysophospholipase L2 (2-acylglycerophosphoglycerol, n-C16:0) | 2-Acyl-sn-glycero-3-phosphoglycerol (n-C16:0) + H2O => Glycerophosphoglycerol + H+ + Hexadecanoate (n-C16:0) | cytosol | 3.1.1.5 | TA90_RS03725 or TA90_RS14730 or TA90_RS10095 or TA90_RS02215 | -
Lysophospholipase L2 (2-acylglycerophosphoglycerol, n-C16:1) | 2-Acyl-sn-glycero-3-phosphoglycerol (n-C16:1) + H2O => Glycerophosphoglycerol + H+ + Hexadecenoate (n-C16:1) | cytosol | 3.1.1.5 | TA90_RS10095 or TA90_RS02215 or TA90_RS03725 or TA90_RS14730 | -
Lysophospholipase L2 (2-acylglycerophosphoglycerol, n-C18:0) | 2-Acyl-sn-glycero-3-phosphoglycerol (n-C18:0) + H2O => Glycerophosphoglycerol + H+ + octadecanoate (n-C18:0) | cytosol | 3.1.1.5 | TA90_RS02215 or TA90_RS10095 or TA90_RS03725 or TA90_RS14730 | -
Lysophospholipase L2 (2-acylglycerophosphoglycerol, n-C18:1) | 2-Acyl-sn-glycero-3-phosphoglycerol (n-C18:1) + H2O => Glycerophosphoglycerol + H+ + octadecenoate (n-C18:1) | cytosol | 3.1.1.5 | TA90_RS14730 or TA90_RS03725 or TA90_RS10095 or TA90_RS02215 | -

Genes: TA90_RS00600, TA90_RS09415, TA90_RS00610, TA90_RS10760, TA90_RS10765, TA90_RS10770, TA90_RS01070, TA90_RS08970, TA90_RS07265, TA90_RS08825, TA90_RS03725, TA90_RS14730, TA90_RS02215, TA90_RS10095, TA90_RS01295

Subsystem: Glycerophospholipid metabolism